Organism: Citrullus lanatus subsp. vulgaris cv. Charleston Gray
Source: WatermelonCyc enzyme list, placed on PMN pathways by enzyme name (computationally predicted pathway/genome database)

Reaction steps:
1. L-glutamate + H2O + NAD+ => 2-oxoglutarate + ammonium + NADH + H+ (EC 1.4.1.2)
   enzyme: NAD-dependent glutamate dehydrogenase, encoded by CLCG04G005320, CLCG07G017180, CLCG01G004910

Genes (3): CLCG04G005320, CLCG07G017180, CLCG01G004910

The pathway described above is: L-glutamate degradation I

Identifier: GLUTAMATE-DEG1-PWY
Synonyms: GDH shunt
Pathway class: L-glutamate Degradation
Evidence in the reference record: computational

Summary (from the reference record of this pathway):
Plants have evolved to capture available carbon and nitrogen and to maintain the balance of the two to meet different needs of cells for carbon and nitrogen compounds. The ammonia assimilation cycle, involving glutamine synthetase and glutamate synthase, and the glutamate dehydrogenase shunt (GDH shunt) play important roles in the maintenance of carbon and nitrogen balance. The former stores extra nitrogen in the form of glutamate, the latter returns carbons in the amino acid back to carbon metabolism. Under severe carbon shortage conditions, glutamate is converted to 2-oxoglutarate via the GDH shunt. 2-oxoglutarate then enters the TCA cycle and carbon metabolism. Plants lacking the capability of operating the GDH shunt, such as the glutamate dehydrogenase null mutants, have inhibited growth, especially under stress when carbon metabolism is in intense demand[PMID 8643469]. The GDH shunt is also thought to provide a means in maintaining the internal glutamate concentration which was shown remarkably constant in Arabidopsis leaves. The only enzyme involved in the GDH shunt, glutamate dehydrogenase, is NADH-dependent and is located in the mitochondria.
